Nitrate reduction (assimilation) in Edaphosphingomonas laterariae

Class: Nitrogen metabolism. Proteins placed by automatic annotation (unreviewed entries).

Other members. Genes: SAMN06295912_11519 (A0A239H4M4)
